One subsystem of Gut microbiome atlas model msp_0599, a genome-scale metabolic model of unclassified Prevotella (metagenomic species pangenome msp_0599): 8 reactions.
The model file names no subsystems; reactions are grouped by the subsystem or pathway that their identifiers have in BiGG, VMH, KEGG or MetaCyc, so a group may be only a fragment of its pathway.

1. UDP-N-acetylmuramoyl-L-alanyl-D-glutamyl-L-lysine:alanyl-D-alanine, EC 6.3.2.10
   ATP + Ala-Ala + UDP-N-acetylmuramoyl-L-alanyl-D-glutamyl-L-lysine -> ADP + Phosphate + H+ + UDP-N-acetylmuramoyl-L-alanyl-D-glutamyl-L-lysyl-D-alanyl-D-alanine  (cytosol)

2. UDP-N-acetylmuramoyl-L-alanyl-D-glutamyl-L-lysine:alanyl-D-alanine, EC 6.3.2.10
   ATP + Ala-Ala + UDP-N-acetylmuramoyl-L-alanyl-gamma-D-glutamyl-L-lysine -> ADP + Phosphate + H+ + UDPMurAc(oyl-L-Ala-D-gamma-Glu-L-Lys-D-Ala-D-Ala)  (cytosol)

3. UDPMurAc(oyl-L-Ala-D-gamma-Glu-L-Lys-D-Ala-D-Ala):undecaprenyl-, EC 2.7.8.13
   Undecaprenylphosphate + UDPMurAc(oyl-L-Ala-D-gamma-Glu-L-Lys-D-Ala-D-Ala) <-> UMP + MurAc(oyl-L-Ala-D-gamma-Glu-L-Lys-D-Ala-D-Ala)-diphospho- undecaprenol  (cytosol)

4. UDPMurAc(oyl-L-Ala-D-gamma-Glu-L-Lys-D-Ala-D-Ala):undecaprenyl-, EC 2.7.8.13
   Undecaprenylphosphate + UDP-N-acetylmuramoyl-L-alanyl-D-glutamyl-6-carboxy-L-lysyl-D-alanyl- D-alanine <-> UMP + Undecaprenyl-diphospho-N-acetylmuramoyl-L-alanyl-D-glutamyl-meso-2-6-diaminopimeloyl-D-alanyl-D-alanine  (cytosol)

5. UDP-N-acetylglucosamine-N-acetylmuramyl-(pentapeptide)pyrophosphoryl-undecaprenol N-acetylglucosamine transferase, EC 2.4.1.227
   UDP-N-acetylglucosamine + Undecaprenyl-diphospho-N-acetylmuramoyl-L-alanyl-D-glutamyl-meso-2-6-diaminopimeloyl-D-alanyl-D-alanine <-> UDP + Undecaprenyl-diphospho-N-acetylmuramoyl--N-acetylglucosamine-L-ala-D-glu-meso-2-6-diaminopimeloyl-D-ala-D-ala  (cytosol)

6. UDP-N-acetylglucosamine-N-acetylmuramyl-(pentapeptide)pyrophosphoryl-undecaprenol N-acetylglucosamine transferase, EC 2.4.1.227
   UDP-N-acetylglucosamine + MurAc(oyl-L-Ala-D-gamma-Glu-L-Lys-D-Ala-D-Ala)-diphospho- undecaprenol <-> UDP + Undecaprenyl-diphospho-N-acetylmuramoyl-(N-acetylglucosamine)-L-alanyl-gamma-D-glutamyl-L-lysyl-D-alanyl-D-alanine  (cytosol)

7. Undecaprenyl-diphospho-N-acetylmuramoyl-(N-acetylglucosamine)-, EC 6.3.1.2
   ATP + NH3 + Undecaprenyl-diphospho-N-acetylmuramoyl-(N-acetylglucosamine)-L-alanyl-gamma-D-glutamyl-L-lysyl-D-alanyl-D-alanine -> ADP + Phosphate + H+ + Undecaprenyl-diphospho-N-acetylmuramoyl-(N-acetylglucosamine)-L-alanyl-D-isoglutaminyl-L-lysyl-D-alanyl-D-alanine  (cytosol)

8. Undecaprenyl-diphosphate phosphohydrolase, EC 3.6.1.27
   H2O + Bactoprenyl diphosphate -> Phosphate + H+ + Undecaprenylphosphate  (cytosol)

Subsystem: Peptidoglycan biosynthesis